Vesicle trafficking > post-Golgi trafficking > vesicle tethering > RAB-GTPase activities > E-class RAB GTPase
Triticum turgidum, MapMan bin assignment (PLAZA 5.0)

Identifier: 22.3.4.1.5
Parent bin: Vesicle trafficking > post-Golgi trafficking > vesicle tethering > RAB-GTPase activities

Genes assigned to this bin (5):
TRITD5Av1G232100, TRITD1Bv1G162990, TRITD3Av1G216160, TRITD5Bv1G231340, TRITD1Av1G176720
